A KEGG organism pathway
Organism: Apis laboriosa (Himalayan honeybee) (Eukaryotes > Animals > Insects > Hymenoptera)
Genes are placed on KEGG's reference pathway by orthology. The organism may not use every step.

Genes
- E(z) (122713477): histone-lysine N-methyltransferase E(z) [K11430; EC 2.1.1.356]
- 122720452: polycomb protein EED-like [K11462]
- Su(z)12 (122714276): polycomb protein suz12-B [K11463]
- Caf1-55 (122714142): chromatin assembly factor 1 p55 subunit [K10752]
- Pcl (122712258): polycomb protein Pcl [K11485]
- jing (122720165): uncharacterized protein LOC122720165 [K17452]
- Jarid2 (122716572): uncharacterized protein LOC122716572 [K11478]
- calypso (122718281): ubiquitin carboxyl-terminal hydrolase calypso isoform X1 [K08588; EC 3.4.19.12]
- Asx (122714663): polycomb protein Asx-like [K11471]
- sxc (122710559): UDP-N-acetylglucosamine--peptide N-acetylglucosaminyltransferase 110 kDa subunit isoform X1 [K09667; EC 2.4.1.255]
- Hcf (122720435): host cell factor 1 isoform X1 [K14966]
- 122720894: transcriptional repressor protein YY1-like isoform X1 [K09201]
- 122719971: uncharacterized protein LOC122719971 isoform X1 [K23219]
- FoxK (122713660): forkhead box protein K1 isoform X1 [K09404]
- Sce (122711005): LOW QUALITY PROTEIN: E3 ubiquitin-protein ligase RING1 [K10695; EC 2.3.2.27]
- 122714352: polycomb group protein Psc-like isoform X1 [K11459]
- 122712307: polycomb group protein Pc-like [K11455]
- 122720718: mediator of RNA polymerase II transcription subunit 15-like isoform X1 [K11456]
- Scm (122717082): polycomb protein Scm isoform X1 [K11461]
- 122715580: polycomb protein Sfmbt-like isoform X1 [K26269]
- aurB (122717806): aurora kinase B [K11479; EC 2.7.11.1]
- eff (122719900): ubiquitin-conjugating enzyme E2-17 kDa [K06689; EC 2.3.2.23]
- Usp16-45 (122714834): ubiquitin carboxyl-terminal hydrolase 16 isoform X1 [K11844; EC 3.4.19.12]
- RYBP (122720925): YY1-associated factor 2 [K11468]
- 122719543: jmjC domain-containing histone demethylation protein 1-like [K10276; EC 1.14.11.27]
- SkpA (122717837): S-phase kinase-associated protein 1 [K03094]
- Usp7 (122713626): ubiquitin carboxyl-terminal hydrolase 7 isoform X1 [K11838; EC 3.4.19.12]
- l(3)73Ah (122713807): polycomb group RING finger protein 3 [K11488]
- CkIIbeta (122716428): casein kinase II subunit beta isoform X1 [K03115]
- wap (122713810): DDB1- and CUL4-associated factor 7 [K11805]
- 122711191: testis-expressed protein 10 homolog [K14827]
- 122717703: histone lysine acetyltransferase CREBBP isoform X1 [K04498; EC 2.3.1.48]
- Dp (122715762): transcription factor Dp-1 [K04683]
- Max (122717172): protein max [K04453]
- l(3)mbt (122718019): lethal(3)malignant brain tumor-like protein 3 isoform X1 [K24387]
- wds (122717766): protein will die slowly [K14963]
- HDAC1 (122713498): histone deacetylase HDAC1 [K06067; EC 3.5.1.98]

Name of this pathway: Polycomb repressive complex - Apis laboriosa (Himalayan honeybee)
KEGG pathway alab03083
Class: Genetic Information Processing > Chromosome
